MapMan bin: Chromatin organisation > nucleosome remodeling > ISWI chromatin remodeling complexes > ISWI-CDD complex > component DDR
Species: Cardamine hirsuta
Database: MapMan bin assignment (PLAZA 5.0)
Identifier: 12.4.2.4.1
Parent bin: Chromatin organisation > nucleosome remodeling > ISWI chromatin remodeling complexes > ISWI-CDD complex

Genes assigned to this bin (6):
CARHR214130, CARHR187790, CARHR056350, CARHR068100, CARHR019580, CARHR059750
